Glycerophospholipid metabolism in Palaeococcus pacificus DY20341

Class: Membrane lipid metabolism. Proteins placed by automatic annotation (unreviewed entries).

Member: geranylgeranylglycerol-phosphate geranylgeranyltransferase (EC 2.5.1.42). Genes: ubiA (PAP_00080, A0A075LQ52)
  sn-3-O-(geranylgeranyl)glycerol 1-phosphate + (2E,6E,10E)-geranylgeranyl diphosphate = 2,3-bis-O-(geranylgeranyl)-sn-glycerol 1-phosphate + diphosphate [RHEA:18109]
Member: sn-glycerol-1-phosphate dehydrogenase (EC 1.1.1.261). Genes: egsA (PAP_05350, A0A075LRT8)
  sn-glycerol 1-phosphate + NADP(+) = dihydroxyacetone phosphate + NADPH + H(+) [RHEA:21416]
  sn-glycerol 1-phosphate + NAD(+) = dihydroxyacetone phosphate + NADH + H(+) [RHEA:21412]
Member: phosphoglycerol geranylgeranyltransferase (EC 2.5.1.41). Genes: PAP_08105 (A0A075LUG0)
  sn-glycerol 1-phosphate + (2E,6E,10E)-geranylgeranyl diphosphate = sn-3-O-(geranylgeranyl)glycerol 1-phosphate + diphosphate [RHEA:23404]
Member: CDP-2,3-bis-(O-geranylgeranyl)-sn-glycerol synthase (EC 2.7.7.67). Genes: carS (PAP_07885, A0A075LV08)
  2,3-bis-O-(geranylgeranyl)-sn-glycerol 1-phosphate + CTP + H(+) = CDP-2,3-bis-O-(geranylgeranyl)-sn-glycerol + diphosphate [RHEA:25690]
Member. Genes: PAP_07210 (A0A075LV15)
  a 2,3-bis-O-phytanyl-sn-glycerol 1-phospholipid + 8 A = a 2,3-bis-O-(geranylgeranyl)-sn-glycerol 1-phospholipid + 8 AH2 [RHEA:64376]
  archaetidylserine + 8 AH2 = 2,3-bis-O-phytanyl-sn-glycero-3-phospho-L-serine + 8 A [RHEA:84215]
  CDP-2,3-bis-O-(geranylgeranyl)-sn-glycerol + 8 AH2 = CDP-2,3-bis-O-(phytanyl)-sn-glycerol + 8 A [RHEA:84207]
  2,3-bis-O-(phytanyl)-sn-glycerol 1-phosphate + 8 A = 2,3-bis-O-(geranylgeranyl)-sn-glycerol 1-phosphate + 8 AH2 [RHEA:64368]
